EMBL GEMs Kocuria flava HO 9041: Citric Acid Cycle
Organism: Kocuria flava HO 9041
13 reactions and 17 genes.
The model file names no subsystems; reactions are grouped by the subsystem or pathway that their identifiers have in BiGG, VMH, KEGG or MetaCyc, so a group may be only a fragment of its pathway.

- CoA + S Succinyldihydrolipoamide => Succinyl-CoA + Dihydrolipoamide in the cytosol. Oxoglutarate dehydrogenase (dihydrolipoamide S-succinyltransferase) (EC 2.3.1.61), encoded by WP_058857950.1 or WP_083529364.1.
- ATP + CoA + Succinate <=> ADP + Phosphate + Succinyl-CoA in the cytosol. Succinyl-CoA synthetase (ADP-forming) (EC 6.2.1.5), encoded by WP_058858201.1 and WP_058858202.1.
- 2-Demethylmenaquinol 8 + Fumarate => 2-Demethylmenaquinone 8 + Succinate in the cytosol. Fumarate reductase (EC 1.3.99.1), encoded by WP_058858246.1 and WP_058858247.1 and WP_058858248.1 and WP_058859783.1.
- Fumarate + H2O <=> L-Malate in the cytosol. Fumarase (EC 4.2.1.2), encoded by WP_058858272.1.
- L-Malate + NAD+ <=> H+ + NADH + Oxaloacetate in the cytosol. Malate dehydrogenase (EC 1.1.1.37), encoded by WP_058858597.1 or WP_058859439.1.
- Acetyl-CoA + H2O + Oxaloacetate => Citrate + CoA + H+ in the cytosol. Citrate synthase (EC 2.3.3.3), encoded by WP_058858529.1 or WP_083529461.1.
- Citrate <=> Isocitrate in the cytosol. Aconitase (EC 4.2.1.3), encoded by WP_058858614.1.
- Isocitrate + NADP+ <=> 2-Oxoglutarate + CO2 + NADPH in the cytosol. Isocitrate dehydrogenase (NADP) (EC 1.1.1.42), encoded by WP_058858231.1.
- Citrate => Acetate + Oxaloacetate in the cytosol. Citrate lyase (EC 4.1.3.6), encoded by WP_058859723.1.
- L-Malate + Ubiquinone-8 => Oxaloacetate + Ubiquinol-8 in the cytosol. Malate dehydrogenase (ubiquinone 8 as acceptor), encoded by WP_083529441.1.
- L-Malate + Menaquinone 8 => Menaquinol 8 + Oxaloacetate in the cytosol. Malate dehydrogenase (menaquinone 8 as acceptor), encoded by WP_083529441.1.
- Fumarate + Menaquinol 8 => Menaquinone 8 + Succinate in the cytosol. Fumarate reductase, encoded by WP_058858246.1 and WP_058858247.1 and WP_058858248.1 and WP_058859783.1.
- FADH2 + Fumarate => FAD + Succinate in the cytosol. Succinate dehydrogenase (EC 1.3.5.1), encoded by WP_058858246.1 and WP_058858247.1 and WP_058858248.1 and WP_058859783.1.

Genes: WP_058858614.1, WP_058857950.1, WP_083529364.1, WP_058859723.1, WP_058858529.1, WP_083529461.1, WP_058858246.1, WP_058858247.1, WP_058858248.1, WP_058859783.1, WP_058858272.1, WP_058858231.1, WP_058858597.1, WP_058859439.1, WP_083529441.1, WP_058858201.1, WP_058858202.1